L-lysine biosynthesis via AAA pathway in Paracoccus haematequi

Class: Amino-acid biosynthesis. Proteins placed by automatic annotation (unreviewed entries).

Sub-pathway: L-lysine from L-alpha-aminoadipate (fungal route)
Step 3 of 3: saccharopine dehydrogenase (NAD(+), L-lysine-forming) (EC 1.5.1.7). Genes: ald_2 (PARHAE_00574, A0A3S4GP06)
  L-saccharopine + NAD(+) + H2O = L-lysine + 2-oxoglutarate + NADH + H(+) [RHEA:12440]
